3,4-dihydroxybenzoate biosynthesis in Amycolatopsis umgeniensis

Class: Aromatic compound metabolism. Proteins placed by automatic annotation (unreviewed entries).

Sub-pathway: 3,4-dihydroxybenzoate from 3-dehydroquinate
Step 2 of 2: 3-dehydroshikimate dehydratase (EC 4.2.1.118). Genes: HDA45_000204 (A0A841AT03)
  3-dehydroshikimate = 3,4-dihydroxybenzoate + H2O [RHEA:24848]
